Pyruvate metabolism - Luteitalea pratensis
KEGG pathway abac00620
Organism: Luteitalea pratensis (Prokaryotes > Bacteria > Acidobacteriota > Luteitalea)
Derived from the reference map by orthology, which does not show that the pathway is active here.
Class: Metabolism > Carbohydrate metabolism

Pyruvate oxidation, pyruvate => acetyl-CoA (module M00307, complete in this genome)
1) Pyruvate + Thiamin diphosphate => 2-(alpha-Hydroxyethyl)thiamine diphosphate. Pyruvate + Thiamin diphosphate <=> 2-(alpha-Hydroxyethyl)thiamine diphosphate + CO2 (R00014, EC 1.2.4.1). Catalysed by pyruvate dehydrogenase E1 component: aceE (LuPra_04693).
2) 2-(alpha-Hydroxyethyl)thiamine diphosphate + Enzyme N6-(lipoyl)lysine <=> [Dihydrolipoyllysine-residue acetyltransferase] S-acetyldihydrolipoyllysine + Thiamin diphosphate (R03270, EC 1.2.4.1). Catalysed by pyruvate dehydrogenase E1 component: aceE.
3) [Dihydrolipoyllysine-residue acetyltransferase] S-acetyldihydrolipoyllysine <=> Acetyl-CoA + Enzyme N6-(dihydrolipoyl)lysine. Acetyl-CoA + Enzyme N6-(dihydrolipoyl)lysine <=> CoA + [Dihydrolipoyllysine-residue acetyltransferase] S-acetyldihydrolipoyllysine (R02569, EC 2.3.1.12). Catalysed by pyruvate dehydrogenase E2 component (dihydrolipoyllysine-residue acetyltransferase): aceF (LuPra_04692), pdhC (LuPra_06036).
- Alternative to steps 1-3: Pyruvate => Acetyl-CoA. Pyruvate + CoA + NAD+ <=> Acetyl-CoA + CO2 + NADH + H+ (R00209, EC 1.2.1.104). Catalysed by pyruvate dehydrogenase E1 component: aceE; dihydrolipoyl dehydrogenase: lpdA (LuPra_04691), lpdG (LuPra_06037); pyruvate dehydrogenase E2 component (dihydrolipoyllysine-residue acetyltransferase): aceF, pdhC. Alternatively: 2 Reduced ferredoxin + Acetyl-CoA + CO2 + 2 H+ <=> 2 Oxidized ferredoxin + Pyruvate + CoA (R01196, EC 1.2.7.1, 1.2.7.11). Catalysed by 2-oxoglutarate/2-oxoacid ferredoxin oxidoreductase subunit alpha: korA (LuPra_04156); 2-oxoglutarate/2-oxoacid ferredoxin oxidoreductase subunit beta: korB (LuPra_04155); pyruvate-ferredoxin/flavodoxin oxidoreductase: nifJ (LuPra_04111). Alternatively: Pyruvate + CoA + Oxidized flavodoxin <=> Acetyl-CoA + CO2 + Reduced flavodoxin (R10866, EC 1.2.8.1). Catalysed by pyruvate-ferredoxin/flavodoxin oxidoreductase: nifJ.
4) Enzyme N6-(dihydrolipoyl)lysine <=> Enzyme N6-(lipoyl)lysine. Enzyme N6-(dihydrolipoyl)lysine + NAD+ <=> Enzyme N6-(lipoyl)lysine + NADH + H+ (R07618, EC 1.8.1.4). Catalysed by dihydrolipoyl dehydrogenase: lpdA, lpdG.

Phosphate acetyltransferase-acetate kinase pathway, acetyl-CoA => acetate (module M00579, complete in this genome)
1) Acetyl-CoA <=> Acetyl phosphate. Acetyl-CoA + Orthophosphate <=> CoA + Acetyl phosphate (R00230, EC 2.3.1.8). Catalysed by phosphate acetyltransferase: pta (LuPra_02218).
2) Acetyl phosphate <=> Acetate. ATP + Acetate <=> ADP + Acetyl phosphate (R00315, EC 2.7.2.1). Catalysed by acetate kinase: ackA (LuPra_02217).

CAM (Crassulacean acid metabolism), dark (module M00168, complete in this genome)
1) Phosphoenolpyruvate + CO2 => Oxaloacetate. Orthophosphate + Oxaloacetate <=> H2O + Phosphoenolpyruvate + CO2 (R00345, EC 4.1.1.31). Catalysed by phosphoenolpyruvate carboxylase: ppc (LuPra_02960).
2) Oxaloacetate <=> (S)-Malate. (S)-Malate + NAD+ <=> Oxaloacetate + NADH + H+ (R00342, EC 1.1.1.37). Catalysed by malate dehydrogenase: mdh_2 (LuPra_04162), mdh_3 (LuPra_06031).

CAM (Crassulacean acid metabolism), light (module M00169, complete in this genome)
1) (S)-Malate <=> Pyruvate + CO2. (S)-Malate + NADP+ <=> Pyruvate + CO2 + NADPH + H+ (R00216, EC 1.1.1.40). Catalysed by malate dehydrogenase (oxaloacetate-decarboxylating)(NADP+): maeA_1 (LuPra_01002), maeA_2 (LuPra_02057).
2) Pyruvate <=> Phosphoenolpyruvate. ATP + Pyruvate + Orthophosphate <=> AMP + Phosphoenolpyruvate + Diphosphate (R00206, EC 2.7.9.1). Catalysed by pyruvate, orthophosphate dikinase: ppdK (LuPra_03197).

Further reactions
- Phosphoenolpyruvate => Pyruvate. ATP + Pyruvate <=> ADP + Phosphoenolpyruvate (R00200, EC 2.7.1.40). Catalysed by pyruvate kinase: pyk (LuPra_05725).
- Acetyl phosphate => Acetate. Acetyl phosphate + H2O <=> Acetate + Orthophosphate (R00317, EC 3.6.1.7). Catalysed by acylphosphatase: acyP (LuPra_03682).
- Acetyl-CoA + Formate <=> Pyruvate. Acetyl-CoA + Formate <=> CoA + Pyruvate (R00212, EC 2.3.1.54). Catalysed by formate C-acetyltransferase: pflB (LuPra_02216).
- Acetate <=> Acetyl adenylate. ATP + Acetate <=> Diphosphate + Acetyl adenylate (R00316, EC 6.2.1.1). Catalysed by acetyl-CoA synthetase: acsA (LuPra_00509).
- Acetyl adenylate <=> Acetyl-CoA. Acetyl adenylate + CoA <=> AMP + Acetyl-CoA (R00236, EC 6.2.1.1). Catalysed by acetyl-CoA synthetase: acsA.
- Acetyl-CoA => Acetoacetyl-CoA. 2 Acetyl-CoA <=> CoA + Acetoacetyl-CoA (R00238, EC 2.3.1.9). Catalysed by acetyl-CoA C-acetyltransferase: thlA_1 (LuPra_03382), thlA_2 (LuPra_03723).
- Acetyl-CoA => (S)-Malate. (S)-Malate + CoA <=> Acetyl-CoA + H2O + Glyoxylate (R00472, EC 2.3.3.9). Catalysed by malate synthase: aceB (LuPra_02455).
- Pyruvate => Oxaloacetate. ATP + Pyruvate + HCO3- <=> ADP + Orthophosphate + Oxaloacetate (R00344, EC 6.4.1.1). Catalysed by pyruvate carboxylase: cfiB (LuPra_05206).
- Acetyl-CoA => Malonyl-CoA. ATP + Acetyl-CoA + HCO3- <=> ADP + Orthophosphate + Malonyl-CoA (R00742, EC 6.4.1.2). Catalysed by acetyl-CoA carboxylase, biotin carboxylase subunit: accC (LuPra_04175), accA1_2 (LuPra_05470); acetyl-CoA carboxylase carboxyl transferase subunit alpha: accA (LuPra_03530); acetyl-CoA carboxylase carboxyl transferase subunit beta: accD (LuPra_05850); acetyl-CoA carboxylase biotin carboxyl carrier protein: accB (LuPra_04176).
- Acetyl-CoA => alpha-Isopropylmalate. alpha-Isopropylmalate + CoA <=> Acetyl-CoA + 3-Methyl-2-oxobutanoic acid + H2O (R01213, EC 2.3.3.13). Catalysed by 2-isopropylmalate synthase: leuA (LuPra_00023).
- (R)-Lactate => Pyruvate. (R)-Lactate + 2 Ferricytochrome c <=> Pyruvate + 2 Ferrocytochrome c + 2 H+ (R00197, EC 1.1.2.4). Catalysed by D-lactate dehydrogenase (cytochrome): LuPra_00430, LuPra_01838.
- (R)-Lactate <=> Pyruvate. (R)-Lactate + NAD+ <=> Pyruvate + NADH + H+ (R00704, EC 1.1.1.28). Catalysed by D-lactate dehydrogenase: ldhA (LuPra_01067).
- Phosphoenolpyruvate => Pyruvate. Nucleoside triphosphate + Pyruvate <=> NDP + Phosphoenolpyruvate (R02320, EC 2.7.1.40). Catalysed by pyruvate kinase: pyk.
- Oxaloacetate <=> Phosphoenolpyruvate. GTP + Oxaloacetate <=> GDP + Phosphoenolpyruvate + CO2 (R00431, EC 4.1.1.32). Catalysed by phosphoenolpyruvate carboxykinase (GTP): pckG (LuPra_02046).
- Oxaloacetate <=> Phosphoenolpyruvate. ITP + Oxaloacetate <=> IDP + Phosphoenolpyruvate + CO2 (R00726, EC 4.1.1.32). Catalysed by phosphoenolpyruvate carboxykinase (GTP): pckG.
- (S)-Malate <=> Fumarate. (S)-Malate <=> Fumarate + H2O (R01082, EC 4.2.1.2). Catalysed by fumarate hydratase, class II: fumC (LuPra_05451).
- Fumarate => Succinate. Quinone + Succinate <=> Hydroquinone + Fumarate (R02164, EC 1.3.5.1). Catalysed by succinate dehydrogenase flavoprotein subunit: frdA_1 (LuPra_03968); succinate dehydrogenase iron-sulfur subunit: frdB_2 (LuPra_03969); succinate dehydrogenase subunit C: frdC (LuPra_03970); succinate dehydrogenase subunit D: frdD (LuPra_03971).
- Ethanol <=> Acetaldehyde. Ethanol + NADP+ <=> Acetaldehyde + NADPH + H+ (R00746, EC 1.1.1.2). Catalysed by alcohol dehydrogenase (NADP+): yahK (LuPra_04035).
- Acetaldehyde <=> Acetyl-CoA. Acetaldehyde + CoA + NAD+ <=> Acetyl-CoA + NADH + H+ (R00228, EC 1.2.1.10). Catalysed by acetaldehyde dehydrogenase (acetylating): adhE (LuPra_03465).
- Acetaldehyde <=> Acetate. Acetaldehyde + NAD+ + H2O <=> Acetate + NADH + H+ (R00710, EC 1.2.1.3). Catalysed by alcohol / (R,R)-butanediol / aldehyde dehydrogenase: adh (LuPra_03062).
- Ethanol <=> Acetaldehyde. Ethanol + NAD+ <=> Acetaldehyde + NADH + H+ (R00754, EC 1.1.1.1). Catalysed by alcohol dehydrogenase, propanol-preferring: LuPra_01092, LuPra_02032; alcohol / (R,R)-butanediol / aldehyde dehydrogenase: adh.
- (R)-S-Lactoylglutathione => (R)-Lactate. (R)-S-Lactoylglutathione + H2O <=> Glutathione + (R)-Lactate (R01736, EC 3.1.2.6). Catalysed by hydroxyacylglutathione hydrolase: blh_3 (LuPra_06027).
- Ethanol <=> Acetaldehyde. Ethanol + 2 Ferricytochrome c <=> 2 Ferrocytochrome c + Acetaldehyde + 2 H+ (R05198, EC 1.1.2.8). Catalysed by alcohol dehydrogenase (cytochrome c): qbdA_1 (LuPra_00240), qbdA_2 (LuPra_00349), qgdA_2 (LuPra_02152), qbdA_4 (LuPra_04749).

Compounds on the reference map, across all species
Pyruvate; Acetyl-CoA; Acetate; Oxaloacetate; Succinate; Formate; Thiamin diphosphate; Phosphoenolpyruvate; Malonyl-CoA; Acetaldehyde; Fumarate; (S)-Malate; (S)-Lactate; Acetyl phosphate; (R)-Lactate; Acetoacetyl-CoA; (S)-Lactaldehyde; Ethanol; Methylglyoxal; (R)-Lactaldehyde; (R)-2-Hydroxybutane-1,2,4-tricarboxylate; (R)-2-Ethylmalate; alpha-Isopropylmalate; Acetylenedicarboxylate; (R)-S-Lactoylglutathione; 2-Hydroxyethylenedicarboxylate; 2-(alpha-Hydroxyethyl)thiamine diphosphate; Acetyl adenylate; 2-Propylmalate; Enzyme N6-(lipoyl)lysine; Enzyme N6-(dihydrolipoyl)lysine; [Dihydrolipoyllysine-residue acetyltransferase] S-acetyldihydrolipoyllysine

Modules complete in this genome
- Phosphate acetyltransferase-acetate kinase pathway, acetyl-CoA => acetate (M00579)
- CAM (Crassulacean acid metabolism), dark (M00168)
- Pyruvate oxidation, pyruvate => acetyl-CoA (M00307)
- CAM (Crassulacean acid metabolism), light (M00169)

Related pathways
- Glycolysis / Gluconeogenesis; Citrate cycle (TCA cycle); Fatty acid biosynthesis; Alanine, aspartate and glutamate metabolism; Glycine, serine and threonine metabolism; Valine, leucine and isoleucine biosynthesis; Lysine biosynthesis; Glyoxylate and dicarboxylate metabolism; Propanoate metabolism; Butanoate metabolism; Nicotinate and nicotinamide metabolism; Biosynthesis of enediyne antibiotics
